KBase model GCF_000253055.1: Histidine metabolism
Organism: Thermoproteus tenax Kra 1
10 reactions and 8 genes.
The model file names no subsystems; reactions are grouped by the subsystem or pathway that their identifiers have in BiGG, VMH, KEGG or MetaCyc, so a group may be only a fragment of its pathway.

1. 5-Amino-2-oxopentanoate:2-oxoglutarate aminotransferase (rxn02320_c0), EC 2.6.1.9
   2-Oxoglutarate + L-histidinol-phosphate <-> L-Glutamate + imidazole acetol-phosphate  (cytosol)
   Genes: TTX_RS03750
   KEGG R03243

2. 1-(5-phospho-D-ribosyl)-ATP:diphosphate phospho-alpha-D-ribosyl-transferase (rxn00789_c0), EC 2.4.2.17
   ATP + PRPP -> PPi + H+ + Phosphoribosyl-ATP  (cytosol)
   Genes: hisG
   KEGG R01071

3. Phosphoribosyl-ATP pyrophosphohydrolase (rxn02834_c0), EC 3.6.1.31
   H2O + Phosphoribosyl-ATP -> PPi + 2 H+ + Phosphoribosyl-AMP  (cytosol)
   Genes: hisI
   KEGG R04035

4. 1-(5-phospho-D-ribosyl)-AMP 1,6-hydrolase (rxn02835_c0), EC 3.5.4.19
   H2O + Phosphoribosyl-AMP <-> phosphoribosylformiminoaicar-phosphate  (cytosol)
   Genes: hisI
   KEGG R04037

5. N-(5'-Phospho-D-ribosylformimino)-5-amino-1- (5''-phospho-D-ribosyl)-4-imidazolecarboxamide ketol-isomerase (rxn03175_c0), EC 5.3.1.16
   H+ + phosphoribosylformiminoaicar-phosphate <-> phosphoribulosylformimino-AICAR-phosphate  (cytosol)
   Genes: TTX_RS03775
   KEGG R04640

6. Imidazole-glycerol-3-phosphate synthase (rxn03135_c0), EC 2.4.2.-, 4.1.3.-, 4.3.2.10
   L-Glutamine + phosphoribulosylformimino-AICAR-phosphate -> L-Glutamate + 2 H+ + D-erythro-imidazol-glycerol-phosphate + AICAR  (cytosol)
   Genes: hisH and hisF
   KEGG R04558

7. D-erythro-1-(Imidazol-4-yl)glycerol 3-phosphate hydro-lyase (rxn02473_c0), EC 4.2.1.19
   D-erythro-imidazol-glycerol-phosphate -> H2O + imidazole acetol-phosphate  (cytosol)
   Genes: TTX_RS03770
   KEGG R03457

8. L-Histidinol-phosphate phosphohydrolase (rxn02160_c0), EC 3.1.3.15
   H2O + L-histidinol-phosphate -> Phosphate + L-Histidinol  (cytosol)
   KEGG R03013

9. L-Histidinol:NAD+ oxidoreductase (rxn02159_c0), EC 1.1.1.23
   NAD + L-Histidinol <-> NADH + H+ + L-Histidinal  (cytosol)
   Genes: hisD
   KEGG R03012

10. L-Histidinal:NAD+ oxidoreductase (rxn00863_c0), EC 1.1.1.23
   H2O + NAD + L-Histidinal -> NADH + 2 H+ + L-Histidine  (cytosol)
   Genes: hisD
   KEGG R01163

Genes: TTX_RS03750, hisG, hisD, hisI, TTX_RS03775, hisH, hisF, TTX_RS03770